7,8-dihydroneopterin triphosphate biosynthesis in Bacillus manliponensis

Class: Cofactor biosynthesis. Proteins placed by automatic annotation (unreviewed entries).

Sub-pathway: 7,8-dihydroneopterin triphosphate from GTP
Step 1 of 1: GTP cyclohydrolase I (EC 3.5.4.16). Genes: folE (BAMA_14025, A0A073K1V7)
  GTP + H2O = 7,8-dihydroneopterin 3'-triphosphate + formate + H(+) [RHEA:17473]
